1,2-propanediol degradation in Klebsiella indica

Class: Polyol metabolism. Proteins placed by automatic annotation (unreviewed entries).

Member: propionate kinase (EC 2.7.2.15). Genes: pduW (FE839_07045, A0A5R9LL02)
  propanoate + ATP = propanoyl phosphate + ADP [RHEA:23148]
Member: phosphate propanoyltransferase (EC 2.3.1.222). Genes: FE839_12970 (A0A5R9LGY4), FE839_06995 (A0A5R9LL00)
  propanoyl-CoA + phosphate = propanoyl phosphate + CoA [RHEA:28046]
